DUMP biosynthesis in Nitrospirillum iridis

Class: Pyrimidine metabolism. Proteins placed by automatic annotation (unreviewed entries).

Sub-pathway: dUMP from dCTP (dUTP route)
Step 1 of 2: dCTP deaminase (EC 3.5.4.13). Genes: dcd (FHS74_002292, A0A7X0AYM6)
  dCTP + H2O + H(+) = dUTP + NH4(+) [RHEA:22680]
Step 2 of 2: dUTP diphosphatase (EC 3.6.1.23). Genes: dut (FHS74_004112, A0A7X0EE68)
  dUTP + H2O = dUMP + diphosphate + H(+) [RHEA:10248]
